Phytohormone action > abscisic acid > perception and signalling > receptor activities > cytoplasm-localized receptor complex
Calamus simplicifolius, MapMan bin assignment (PLAZA 5.0)

Identifier: 11.1.2.1.1
Parent bin: Phytohormone action > abscisic acid > perception and signalling > receptor activities
Child terms with annotated genes: Phytohormone action > abscisic acid > perception and signalling > receptor activities > cytoplasm-localized receptor complex > receptor component PYL/RCAR (15); Phytohormone action > abscisic acid > perception and signalling > receptor activities > cytoplasm-localized receptor complex > regulatory phosphatase component (4)

Phytohormone action > abscisic acid > perception and signalling > receptor activities > cytoplasm-localized receptor complex > receptor component PYL/RCAR (15):
CALSI_Maker00000790, CALSI_Maker00004515, CALSI_Maker00007110, CALSI_Maker00008449, CALSI_Maker00010279, CALSI_Maker00011992, CALSI_Maker00016737, CALSI_Maker00016937, CALSI_Maker00021244, CALSI_Maker00033351, CALSI_Maker00033445, CALSI_Maker00035383, CALSI_Maker00042590, CALSI_Maker00043262, CALSI_Maker00047284

Phytohormone action > abscisic acid > perception and signalling > receptor activities > cytoplasm-localized receptor complex > regulatory phosphatase component (4):
CALSI_Maker00002235, CALSI_Maker00024469, CALSI_Maker00030649, CALSI_Maker00038774
